L-threonine biosynthesis in Halapricum desulfuricans

Class: Amino-acid biosynthesis. Proteins placed by automatic annotation (unreviewed entries).

Sub-pathway: L-threonine from L-aspartate
Step 1 of 5: aspartate kinase (EC 2.7.2.4). Genes: lysC (HSR122_2619, A0A897NEX4), lysC (HSEST_2685, A0A897NUT7)
  L-aspartate + ATP = 4-phospho-L-aspartate + ADP [RHEA:23776]
Step 4 of 5: homoserine kinase (EC 2.7.1.39). Genes: thrB (HSR122_1323, A0A897N2T7), thrB (HSEST_0868, A0A897NIX6)
  L-homoserine + ATP = O-phospho-L-homoserine + ADP + H(+) [RHEA:13985]
Step 5 of 5: threonine synthase (EC 4.2.3.1). Genes: thrC (HSEST_0391, A0A897NHL4), thrC3 (HSR122_2926, A0A897NJ26)
  O-phospho-L-homoserine + H2O = L-threonine + phosphate [RHEA:10840]

Not placed at a step:
Other members. Genes: thrA2 (HSR122_2832, A0A897NCR6), thrA (HSR122_2829, A0A897NCV5), thrA (HSEST_0127, A0A897NMM6), thrA2 (HSEST_0129, A0A897NU53)
